A KEGG organism pathway
Organism: Corynebacterium uberis (Prokaryotes > Bacteria > Actinomycetota > Corynebacterium)
Genes are placed on KEGG's reference pathway by orthology. The organism may not use every step.
Only part of this genome's gene assignments is listed here.

[Reaction sequence 1]
1) Pyruvate + Thiamin diphosphate => 2-(alpha-Hydroxyethyl)thiamine diphosphate. Pyruvate + Thiamin diphosphate <=> 2-(alpha-Hydroxyethyl)thiamine diphosphate + CO2 (R00014, EC 1.2.4.1). Catalysed by pyruvate dehydrogenase E1 component: aceE (LH390_07990).
2) 2-(alpha-Hydroxyethyl)thiamine diphosphate + Enzyme N6-(lipoyl)lysine <=> [Dihydrolipoyllysine-residue acetyltransferase] S-acetyldihydrolipoyllysine + Thiamin diphosphate (R03270, EC 1.2.4.1). Catalysed by pyruvate dehydrogenase E1 component: aceE.
3) [Dihydrolipoyllysine-residue acetyltransferase] S-acetyldihydrolipoyllysine => Acetyl-CoA + Enzyme N6-(dihydrolipoyl)lysine. Acetyl-CoA + Enzyme N6-(dihydrolipoyl)lysine <=> CoA + [Dihydrolipoyllysine-residue acetyltransferase] S-acetyldihydrolipoyllysine (R02569, EC 2.3.1.12). Catalysed by pyruvate dehydrogenase E2 component (dihydrolipoyllysine-residue acetyltransferase): sucB (LH390_07815).
  Alternative to steps 1-3: Pyruvate => Acetyl-CoA. Pyruvate + CoA + NAD+ <=> Acetyl-CoA + CO2 + NADH + H+ (R00209, EC 1.2.1.104). Catalysed by pyruvate dehydrogenase E1 component: aceE; dihydrolipoyl dehydrogenase: lpdA (LH390_01130); pyruvate dehydrogenase E2 component (dihydrolipoyllysine-residue acetyltransferase): sucB.
4) Enzyme N6-(dihydrolipoyl)lysine <=> Enzyme N6-(lipoyl)lysine. Enzyme N6-(dihydrolipoyl)lysine + NAD+ <=> Enzyme N6-(lipoyl)lysine + NADH + H+ (R07618, EC 1.8.1.4). Catalysed by dihydrolipoyl dehydrogenase: lpdA.

[Reaction sequence 2]
1) Octanoyl-[acp] => [Lipoyl-carrier protein E2]-N6-octanoyl-L-lysine. Octanoyl-[acp] + Lipoyl-carrier protein E2 <=> [Lipoyl-carrier protein E2]-N6-octanoyl-L-lysine + Acyl-carrier protein (R12427, EC 2.3.1.181). Catalysed by lipoyl(octanoyl) transferase: lipB (LH390_07835).
2) [Lipoyl-carrier protein E2]-N6-octanoyl-L-lysine => Enzyme N6-(dihydrolipoyl)lysine. [Lipoyl-carrier protein E2]-N6-octanoyl-L-lysine + [Fe-S] cluster scaffold protein carrying a [4Fe-4S]2+ cluster + 2 S-Adenosyl-L-methionine + 2 Reduced [2Fe-2S] ferredoxin + 8 H+ <=> Enzyme N6-(dihydrolipoyl)lysine + [Fe-S] cluster scaffold protein + 2 Hydrogen sulfide + 4 Fe2+ + 2 L-Methionine + 2 5'-Deoxyadenosine + 2 Oxidized [2Fe-2S] ferredoxin (R12423, EC 2.8.1.8). Catalysed by lipoyl synthase: lipA (LH390_07840).
3) From the substrate of step 1: Octanoyl-[acp] => [Glycine cleavage system H]-N6-octanoyl-L-lysine. Octanoyl-[acp] + Glycine cleavage system H <=> [Glycine cleavage system H]-N6-octanoyl-L-lysine + Acyl-carrier protein (R12428, EC 2.3.1.181). Catalysed by lipoyl(octanoyl) transferase: lipB.
4) [Glycine cleavage system H]-N6-octanoyl-L-lysine => Dihydrolipoylprotein. [Glycine cleavage system H]-N6-octanoyl-L-lysine + [Fe-S] cluster scaffold protein carrying a [4Fe-4S]2+ cluster + 2 S-Adenosyl-L-methionine + 2 Reduced [2Fe-2S] ferredoxin + 8 H+ <=> Dihydrolipoylprotein + [Fe-S] cluster scaffold protein + 2 Hydrogen sulfide + 4 Fe2+ + 2 L-Methionine + 2 5'-Deoxyadenosine + 2 Oxidized [2Fe-2S] ferredoxin (R12424, EC 2.8.1.8). Catalysed by lipoyl synthase: lipA.

[Reaction sequence 3]
1) Glycine + Lipoylprotein <=> [Protein]-S8-aminomethyldihydrolipoyllysine + CO2 (R03425, EC 1.4.4.2). Catalysed by glycine cleavage system P protein (glycine dehydrogenase): gcvP (LH390_07820).
2) [Protein]-S8-aminomethyldihydrolipoyllysine + Tetrahydrofolate <=> Dihydrolipoylprotein + 5,10-Methylenetetrahydrofolate + Ammonia (R04125, EC 2.1.2.10). Catalysed by glycine cleavage system T protein (aminomethyltransferase): gcvT (LH390_07825).
3) Dihydrolipoylprotein <=> Lipoylprotein. Dihydrolipoylprotein + NAD+ <=> Lipoylprotein + NADH + H+ (R03815, EC 1.8.1.4). Catalysed by dihydrolipoyl dehydrogenase: lpdA.
4) From the substrate of step 2: Glycine + Tetrahydrofolate => Ammonia + 5,10-Methylenetetrahydrofolate. Glycine + Tetrahydrofolate + NAD+ <=> 5,10-Methylenetetrahydrofolate + Ammonia + CO2 + NADH + H+ (R01221, EC 1.4.1.27). Catalysed by glycine cleavage system P protein (glycine dehydrogenase): gcvP; dihydrolipoyl dehydrogenase: lpdA; glycine cleavage system T protein (aminomethyltransferase): gcvT; glycine cleavage system H protein: gcvH (LH390_07830).

[Further reactions]
  2-Oxoglutarate + Thiamin diphosphate => 3-Carboxy-1-hydroxypropyl-ThPP. 2-Oxoglutarate + Thiamin diphosphate <=> 3-Carboxy-1-hydroxypropyl-ThPP + CO2 (R00621, EC 1.2.4.2). Catalysed by multifunctional 2-oxoglutarate metabolism enzyme: LH390_04380.
  3-Carboxy-1-hydroxypropyl-ThPP + Enzyme N6-(lipoyl)lysine <=> [Dihydrolipoyllysine-residue succinyltransferase] S-succinyldihydrolipoyllysine + Thiamin diphosphate (R03316, EC 1.2.4.2). Catalysed by multifunctional 2-oxoglutarate metabolism enzyme: LH390_04380.
  [Dihydrolipoyllysine-residue succinyltransferase] S-succinyldihydrolipoyllysine => Succinyl-CoA + Enzyme N6-(dihydrolipoyl)lysine. Succinyl-CoA + Enzyme N6-(dihydrolipoyl)lysine <=> CoA + [Dihydrolipoyllysine-residue succinyltransferase] S-succinyldihydrolipoyllysine (R02570, EC 2.3.1.61). Catalysed by multifunctional 2-oxoglutarate metabolism enzyme: LH390_04380.
  (R)-Lipoate => Lipoyl-AMP. ATP + (R)-Lipoate <=> Diphosphate + Lipoyl-AMP (R07770, EC 6.3.1.20). Catalysed by lipoate---protein ligase: LH390_04095.
  Octanoic acid => [Lipoyl-carrier protein E2]-N6-octanoyl-L-lysine. ATP + Octanoic acid + Lipoyl-carrier protein E2 <=> [Lipoyl-carrier protein E2]-N6-octanoyl-L-lysine + AMP + Diphosphate (R12429, EC 6.3.1.20). Catalysed by lipoate---protein ligase: LH390_04095.
  (R)-Lipoate => Lipoylprotein. ATP + (R)-Lipoate + Glycine cleavage system H <=> Lipoylprotein + AMP + Diphosphate (R12433, EC 6.3.1.20). Catalysed by lipoate---protein ligase: LH390_04095.
  Dihydrolipoate => Dihydrolipoyl-AMP. ATP + Dihydrolipoate <=> Dihydrolipoyl-AMP + Diphosphate (R12434). Catalysed by lipoate---protein ligase: LH390_04095.
  (R)-Lipoate => Enzyme N6-(lipoyl)lysine. ATP + (R)-Lipoate + Lipoyl-carrier protein E2 <=> Enzyme N6-(lipoyl)lysine + AMP + Diphosphate (R12449, EC 6.3.1.20). Catalysed by lipoate---protein ligase: LH390_04095.

This pathway is Lipoic acid metabolism - Corynebacterium uberis.
KEGG pathway cuw00785
Class: Metabolism > Metabolism of cofactors and vitamins

[Modules complete in this genome]
  Glycine cleavage system (M00621)
  Pyruvate oxidation, pyruvate => acetyl-CoA (M00307)
  Lipoic acid biosynthesis, plants and bacteria, octanoyl-ACP => dihydrolipoyl-E2/H (M00881)
